CDP-diacylglycerol degradation in Caballeronia hypogeia

Class: Phospholipid metabolism. Proteins placed by automatic annotation (unreviewed entries).

Sub-pathway: phosphatidate from CDP-diacylglycerol
Step 1 of 1: CDP-diacylglycerol diphosphatase (EC 3.6.1.26). Genes: cdh (AWB79_02535, A0A158AL88)
  a CDP-1,2-diacyl-sn-glycerol + H2O = a 1,2-diacyl-sn-glycero-3-phosphate + CMP + 2 H(+) [RHEA:15221]
